Pyruvate metabolism - Candidatus Phytoplasma sacchari
KEGG pathway psah00620
Organism: Candidatus Phytoplasma sacchari (Prokaryotes > Bacteria > Mycoplasmatota > Phytoplasma)
Derived from the reference map by orthology, which does not show that the pathway is active here.
Only part of this genome's gene assignments is listed here.
Class: Metabolism > Carbohydrate metabolism

[Phosphate acetyltransferase-acetate kinase pathway, acetyl-CoA => acetate (module M00579, complete in this genome)]
Step 1: Acetyl-CoA <=> Acetyl phosphate. Acetyl-CoA + Orthophosphate <=> CoA + Acetyl phosphate (R00230, EC 2.3.1.8). Catalysed by putative phosphotransacetylase: pduL (O7R10_00390).
Step 2: Acetyl phosphate <=> Acetate. ATP + Acetate <=> ADP + Acetyl phosphate (R00315, EC 2.7.2.1). Catalysed by acetate kinase: O7R10_00900.

[Further reactions]
* Pyruvate + Thiamin diphosphate => 2-(alpha-Hydroxyethyl)thiamine diphosphate. Pyruvate + Thiamin diphosphate <=> 2-(alpha-Hydroxyethyl)thiamine diphosphate + CO2 (R00014, EC 1.2.4.1). Catalysed by pyruvate dehydrogenase E1 component subunit alpha: pdhA (O7R10_00530); pyruvate dehydrogenase E1 component subunit beta: O7R10_00535.
* 2-(alpha-Hydroxyethyl)thiamine diphosphate + Enzyme N6-(lipoyl)lysine <=> [Dihydrolipoyllysine-residue acetyltransferase] S-acetyldihydrolipoyllysine + Thiamin diphosphate (R03270, EC 1.2.4.1). Catalysed by pyruvate dehydrogenase E1 component subunit alpha: pdhA; pyruvate dehydrogenase E1 component subunit beta: O7R10_00535.
* Enzyme N6-(dihydrolipoyl)lysine <=> Enzyme N6-(lipoyl)lysine. Enzyme N6-(dihydrolipoyl)lysine + NAD+ <=> Enzyme N6-(lipoyl)lysine + NADH + H+ (R07618, EC 1.8.1.4). Catalysed by dihydrolipoyl dehydrogenase: lpdA (O7R10_00550).
* Phosphoenolpyruvate => Pyruvate. ATP + Pyruvate <=> ADP + Phosphoenolpyruvate (R00200, EC 2.7.1.40). Catalysed by pyruvate kinase: pyk (O7R10_00745).
* Phosphoenolpyruvate => Pyruvate. Nucleoside triphosphate + Pyruvate <=> NDP + Phosphoenolpyruvate (R02320, EC 2.7.1.40). Catalysed by pyruvate kinase: pyk.

[Modules complete in this genome]
* Phosphate acetyltransferase-acetate kinase pathway, acetyl-CoA => acetate (M00579)
